Organism: Aeromonas salmonicida subsp. pectinolytica 34mel. Proteins placed by automatic annotation (unreviewed entries).

Sub-pathway: L-histidine from 5-phospho-alpha-D-ribose 1-diphosphate
Step 1 of 9: ATP phosphoribosyltransferase (EC 2.4.2.17). Genes: hisG (Asalp_24450, T0PPF1)
  1-(5-phospho-beta-D-ribosyl)-ATP + diphosphate = 5-phospho-alpha-D-ribose 1-diphosphate + ATP [RHEA:18473]
Step 3 of 9: phosphoribosyl-AMP cyclohydrolase (EC 3.5.4.19); phosphoribosyl-ATP diphosphatase (EC 3.6.1.31). Genes: hisI (Asalp_24350, T0PPD6)
  1-(5-phospho-beta-D-ribosyl)-5'-AMP + H2O = 1-(5-phospho-beta-D-ribosyl)-5-[(5-phospho-beta-D-ribosylamino)methylideneamino]imidazole-4-carboxamide [RHEA:20049]
  1-(5-phospho-beta-D-ribosyl)-ATP + H2O = 1-(5-phospho-beta-D-ribosyl)-5'-AMP + diphosphate + H(+) [RHEA:22828]
Step 4 of 9: 1-(5-phosphoribosyl)-5-[(5-phosphoribosylamino)methylideneamino]imidazole-4-carboxamide isomerase (EC 5.3.1.16). Genes: hisA (Asalp_24400, T0PPE3)
  1-(5-phospho-beta-D-ribosyl)-5-[(5-phospho-beta-D-ribosylamino)methylideneamino]imidazole-4-carboxamide = 5-[(5-phospho-1-deoxy-D-ribulos-1-ylimino)methylamino]-1-(5-phospho-beta-D-ribosyl)imidazole-4-carboxamide [RHEA:15469]
Step 5 of 9: imidazole glycerol-phosphate synthase (EC 4.3.2.10). Genes: hisF (Asalp_24360, T0PKS9)
  5-[(5-phospho-1-deoxy-D-ribulos-1-ylimino)methylamino]-1-(5-phospho-beta-D-ribosyl)imidazole-4-carboxamide + L-glutamine = D-erythro-1-(imidazol-4-yl)glycerol 3-phosphate + 5-amino-1-(5-phospho-beta-D-ribosyl)imidazole-4-carboxamide + L-glutamate + H(+) [RHEA:24793]
Step 5 of 9: imidazole glycerol-phosphate synthase (EC 4.3.2.10); glutaminase (EC 3.5.1.2). Genes: hisH (Asalp_24410, T0PKT5)
  5-[(5-phospho-1-deoxy-D-ribulos-1-ylimino)methylamino]-1-(5-phospho-beta-D-ribosyl)imidazole-4-carboxamide + L-glutamine = D-erythro-1-(imidazol-4-yl)glycerol 3-phosphate + 5-amino-1-(5-phospho-beta-D-ribosyl)imidazole-4-carboxamide + L-glutamate + H(+) [RHEA:24793]
  L-glutamine + H2O = L-glutamate + NH4(+) [RHEA:15889]
Step 6 of 9: imidazoleglycerol-phosphate dehydratase (EC 4.2.1.19); histidinol-phosphatase (EC 3.1.3.15). Genes: hisB (Asalp_24420, T0QZR2)
  D-erythro-1-(imidazol-4-yl)glycerol 3-phosphate = 3-(imidazol-4-yl)-2-oxopropyl phosphate + H2O [RHEA:11040]
  L-histidinol phosphate + H2O = L-histidinol + phosphate [RHEA:14465]
Step 7 of 9: histidinol-phosphate transaminase (EC 2.6.1.9). Genes: hisC (Asalp_24430, T0QSW3)
  L-histidinol phosphate + 2-oxoglutarate = 3-(imidazol-4-yl)-2-oxopropyl phosphate + L-glutamate [RHEA:23744]
Step 9 of 9: histidinol dehydrogenase (EC 1.1.1.23). Genes: hisD (Asalp_24440, T0PC35)
  L-histidinol + 2 NAD(+) + H2O = L-histidine + 2 NADH + 3 H(+) [RHEA:20641]

Pathway: L-histidine biosynthesis (amino-acid biosynthesis) in Aeromonas salmonicida subsp. pectinolytica 34mel.
